Xylene degradation - Microbulbifer pacificus
KEGG pathway mpaf00622
Organism: Microbulbifer pacificus (Prokaryotes > Bacteria > other Gammaproteobacteria > Microbulbifer)
The steps and any description are KEGG's general ones. This genome's genes are matched to them by orthology.
Class: Metabolism > Xenobiotics biodegradation and metabolism

## Reactions
- 4-Methylbenzyl alcohol => p-Tolualdehyde. 4-Methylbenzyl alcohol + NAD+ <=> p-Tolualdehyde + NADH + H+ (R05282, EC 1.1.1.90). Catalysed by aryl-alcohol dehydrogenase: R5R33_16310.
- 2-Methylbenzyl alcohol => 2-Methylbenzaldehyde. 2-Methylbenzyl alcohol + NAD+ <=> 2-Methylbenzaldehyde + NADH + H+ (R05348, EC 1.1.1.90). Catalysed by aryl-alcohol dehydrogenase: R5R33_16310.
- 3-Methylbenzyl alcohol => 3-Methylbenzaldehyde. 3-Methylbenzyl alcohol + NAD+ <=> 3-Methylbenzaldehyde + NADH + H+ (R05347, EC 1.1.1.90). Catalysed by aryl-alcohol dehydrogenase: R5R33_16310.
- 2-Hydroxy-5-methyl-cis,cis-muconate <=> 2-Oxo-5-methyl-cis-muconate (R05389, EC 5.3.2.6). Catalysed by 4-oxalocrotonate tautomerase: R5R33_00965.
